# Steroid biosynthesis - Bombus huntii (Hunt bumble bee)
KEGG pathway bhun00100
Organism: Bombus huntii (Hunt bumble bee) (Eukaryotes > Animals > Insects > Hymenoptera)
The steps and any description are KEGG's general ones. This genome's genes are matched to them by orthology.
Class: Metabolism > Lipid metabolism

Reactions
- 4,4-Dimethyl-5alpha-cholesta-8,14,24-trien-3beta-ol => 14-Demethyllanosterol. 14-Demethyllanosterol + NADP+ <=> 4,4-Dimethyl-5alpha-cholesta-8,14,24-trien-3beta-ol + NADPH + H+ (R05639, EC 1.3.1.70). Catalysed by Delta14-sterol reductase (lamin-B receptor): LBR (126871716).
- Cholesterol <=> Cholesterol ester. Acyl-CoA + Cholesterol <=> CoA + Cholesterol ester (R01461, EC 2.3.1.26). Catalysed by sterol O-acyltransferase: 126864203.
- Cholesterol ester => Cholesterol. Cholesterol ester + H2O <=> Cholesterol + Fatty acid (R01462, EC 3.1.1.13). Catalysed by lysosomal acid lipase/cholesteryl ester hydrolase: 126863640, 126874739, 126875062; bile salt-stimulated lipase: Est-6 (126864432), 126864568.
